Organism: Natronospirillum operosum. Proteins placed by automatic annotation (unreviewed entries).

Member: lipid IVA 3-deoxy-D-manno-octulosonic acid transferase (EC 2.4.99.12). Genes: E4656_12455 (A0A4Z0W6U6)
  lipid IVA (E. coli) + CMP-3-deoxy-beta-D-manno-octulosonate = alpha-Kdo-(2->6)-lipid IVA (E. coli) + CMP + H(+) [RHEA:28066]

Pathway: LPS core biosynthesis (bacterial outer membrane biogenesis) in Natronospirillum operosum.
